Organism: Homo sapiens

Components:
- MPZL2 (Myelin protein zero-like protein 2, UniProt O60487)
- GLCE (D-glucuronyl C5-epimerase, UniProt O94923)
- HLA-DRA (HLA class II histocompatibility antigen, DR alpha chain, UniProt P01903)
- HLA-DRB1 (HLA class II histocompatibility antigen, DRB1 beta chain, UniProt P01911)
- HLA-DPB1 (HLA class II histocompatibility antigen, DP beta 1 chain, UniProt P04440)
- HLA-DRB3 (HLA class II histocompatibility antigen, DR beta 3 chain, UniProt P79483)
- HLA-DRB5 (HLA class II histocompatibility antigen, DR beta 5 chain, UniProt Q30154)
- CHST9 (Carbohydrate sulfotransferase 9, UniProt Q7L1S5)
- GABRQ (Gamma-aminobutyric acid receptor subunit theta, UniProt Q9UN88)

hu.MAP: huMAP3_09938.1
Evidence: machine learning method evidence used in automatic assertion (ECO:0008004)

Complex: Predicted complex CHST9-GABRQ-GLCE-HLA-DPB1 and others
Complex Portal accession: CPX-23582